L-serine biosynthesis in Vibrio superstes NBRC 103154

Class: Amino-acid biosynthesis. Proteins placed by automatic annotation (unreviewed entries).

Sub-pathway: L-serine from 3-phospho-D-glycerate
Step 1 of 3: phosphoglycerate dehydrogenase (EC 1.1.1.95); 2-oxoglutarate reductase (EC 1.1.1.399). Genes: VSU01S_32660 (A0A511QUI7)
  (2R)-3-phosphoglycerate + NAD(+) = 3-phosphooxypyruvate + NADH + H(+) [RHEA:12641]
  (R)-2-hydroxyglutarate + NAD(+) = 2-oxoglutarate + NADH + H(+) [RHEA:49612]
Step 2 of 3: phosphoserine transaminase (EC 2.6.1.52). Genes: serC (VSU01S_17740, A0A511QQA6)
  O-phospho-L-serine + 2-oxoglutarate = 3-phosphooxypyruvate + L-glutamate [RHEA:14329]
  4-(phosphooxy)-L-threonine + 2-oxoglutarate = (R)-3-hydroxy-2-oxo-4-phosphooxybutanoate + L-glutamate [RHEA:16573]
Step 3 of 3: phosphoserine phosphatase (EC 3.1.3.3). Genes: serB (VSU01S_23930, A0A511QS26)
  O-phospho-D-serine + H2O = D-serine + phosphate [RHEA:24873]
  O-phospho-L-serine + H2O = L-serine + phosphate [RHEA:21208]
